Biotin biosynthesis in Candidatus Woesearchaeota archaeon

Genome GCA_016432305.1 (Other_Archaea); 1 of 8 orthologous groups present.

- UbiE, Ubiquinone/menaquinone biosynthesis C-methylase UbiE/MenG (COG2226): HYS32_00825 (QQG38992.1, 194 aa), HYS32_02675 (QQG38489.1, 252 aa), HYS32_02700 (QQG38494.1, 212 aa), HYS32_02770 (QQG38508.1, 261 aa), HYS32_02805 (QQG38515.1, 425 aa), HYS32_03405 (QQG38625.1, 158 aa)
Not found in this genome: CypX (COG2124), BioW (COG1424), BioF (COG0156), BioA (COG0161), BioD (COG0132), BioB (COG0502), BirA2 (COG0340)
